Organism: Methanobacterium subterraneum. Proteins placed by automatic annotation (unreviewed entries).

Member: tyrosine decarboxylase (EC 4.1.1.25); aspartate 1-decarboxylase (EC 4.1.1.11). Genes: mfnA (BK009_07245, A0A2H4VR25)
  L-tyrosine + H(+) = tyramine + CO2 [RHEA:14345]
  L-aspartate + H(+) = beta-alanine + CO2 [RHEA:19497]
Member: (5-formylfuran-3-yl)methyl phosphate synthase (EC 4.2.3.153). Genes: mfnB (BK009_04000, A0A2H4VPA9)
  2 D-glyceraldehyde 3-phosphate = 4-(hydroxymethyl)-2-furancarboxaldehyde phosphate + phosphate + 2 H2O [RHEA:43536]

Pathway: methanofuran biosynthesis (cofactor biosynthesis) in Methanobacterium subterraneum.
